Organism: Gelidibacter gilvus. Proteins placed by automatic annotation (unreviewed entries).

Sub-pathway: AMP from ADP
Step 1 of 1: adenylate kinase (EC 2.7.4.3). Genes: adk (ESZ48_17700, A0A4Q0XBP2)
  AMP + ATP = 2 ADP [RHEA:12973]

Pathway: AMP biosynthesis via salvage pathway (purine metabolism) in Gelidibacter gilvus.
